Organism: Rattus norvegicus
EC: 3.1.4.1; 3.6.1.9
Copies in the complex: 2

Function:
By generating PPi, plays a role in regulating pyrophosphate levels, and functions in bone mineralization and soft tissue calcification. PPi inhibits mineralization by binding to nascent hydroxyapatite (HA) crystals, thereby preventing further growth of these crystals. Preferentially hydrolyzes ATP, but can also hydrolyze other nucleoside 5' triphosphates such as GTP, CTP, TTP and UTP to their corresponding monophosphates with release of pyrophosphate and diadenosine polyphosphates, and also 3',5'-cAMP to AMP. May also be involved in the regulation of the availability of nucleotide sugars in the endoplasmic reticulum and Golgi, and the regulation of purinergic signaling. Appears to modulate insulin sensitivity.

Reactions catalysed:
Dephospho-CoA + Water <=> Pantetheine 4'-phosphate + Adenosine monophosphate
FAD + Water => Adenosine monophosphate + Flavin Mononucleotide
NAD + Water <=> Nicotinamide ribotide + Adenosine monophosphate

Enzyme or complex: Ectonucleotide pyrophosphatase/phosphodiesterase family member 1 (Enpp1, UniProt Q920C8)